# Carbohydrate metabolism > starch metabolism > biosynthesis > starch synthase activities

Organism: Schrenkiella parvula
Source: MapMan bin assignment (PLAZA 5.0)

Carbohydrate metabolism > starch metabolism > biosynthesis > starch synthase activities > starch synthase (SSI) (1):
Sp2g23050

Carbohydrate metabolism > starch metabolism > biosynthesis > starch synthase activities > starch synthase (SSII) (1):
- Sp3g00920

Carbohydrate metabolism > starch metabolism > biosynthesis > starch synthase activities > starch synthase (SSIII) (1):
- Sp1g10330

Carbohydrate metabolism > starch metabolism > biosynthesis > starch synthase activities > starch synthase (SSIV) (1):
- Sp7g15870

Carbohydrate metabolism > starch metabolism > biosynthesis > starch synthase activities > starch synthase (SS5) (1):
Sp2g28790

Carbohydrate metabolism > starch metabolism > biosynthesis > starch synthase activities > granule-bound starch (amylose) synthase (1):
- Sp1g28110

Carbohydrate metabolism > starch metabolism > biosynthesis > starch synthase activities > amylose biosynthesis regulatory scaffold protein (2):
SpUn0356_0010 SpUn0419_0020

Identifier: 3.2.2.4
Parent bin: Carbohydrate metabolism > starch metabolism > biosynthesis
Child terms with annotated genes: Carbohydrate metabolism > starch metabolism > biosynthesis > starch synthase activities > starch synthase (SSI) (1); Carbohydrate metabolism > starch metabolism > biosynthesis > starch synthase activities > starch synthase (SSII) (1); Carbohydrate metabolism > starch metabolism > biosynthesis > starch synthase activities > starch synthase (SSIII) (1); Carbohydrate metabolism > starch metabolism > biosynthesis > starch synthase activities > starch synthase (SSIV) (1); Carbohydrate metabolism > starch metabolism > biosynthesis > starch synthase activities > starch synthase (SS5) (1); Carbohydrate metabolism > starch metabolism > biosynthesis > starch synthase activities > granule-bound starch (amylose) synthase (1); Carbohydrate metabolism > starch metabolism > biosynthesis > starch synthase activities > amylose biosynthesis regulatory scaffold protein (2)
